MapMan bin: Nutrient uptake > transition metal homeostasis > transport > iron cation transporter (MAR1)
Species: Oryza sativa Japonica Group
Database: MapMan bin assignment (MapMan store resource 541)
Identifier: 25.4.4.14
Parent bin: Nutrient uptake > transition metal homeostasis > transport

Genes assigned to this bin (2):
- LOC4352522 (solute carrier family 40 member 2, chloroplastic-like)
- LOC107276535 (solute carrier family 40 member 3, chloroplastic)
